Pathway: Nucleotide excision repair - Aeromicrobium sp. A1-2
KEGG pathway aeb03420
Organism: Aeromicrobium sp. A1-2 (Prokaryotes > Bacteria > Actinomycetota > Aeromicrobium)
Projected from a reference pathway through KEGG orthologs, so not all of it need apply to this organism.
Class: Genetic Information Processing > Replication and repair

Nucleotide excision repair (NER) is a mechanism to recognize and repair bulky DNA damage caused by compounds, environmental carcinogens, and exposure to UV-light. In humans hereditary defects in the NER pathway are linked to at least three diseases: xeroderma pigmentosum (XP), Cockayne syndrome (CS), and trichothiodystrophy (TTD). The repair of damaged DNA involves at least 30 polypeptides within two different sub-pathways of NER known as transcription-coupled repair (TCR-NER) and global genome repair (GGR-NER). TCR refers to the expedited repair of lesions located in the actively transcribed strand of genes by RNA polymerase II (RNAP II). In GGR-NER the first step of damage recognition involves XPC-hHR23B complex together with XPE complex (in prokaryotes, uvrAB complex). The following steps of GGR-NER and TCR-NER are similar.

Genes
* mfd (C6I20_11995): transcription-repair coupling factor [K03723; EC 5.6.2.4]
* C6I20_03590: ABC transporter [K03701]
* C6I20_06355: excinuclease ABC subunit
* C6I20_06320: excinuclease ABC subunit
* C6I20_06360: excinuclease ABC subunit
